UMP biosynthesis via salvage pathway in Streptomyces qaidamensis

Class: Pyrimidine metabolism. Proteins placed by automatic annotation (unreviewed entries).

Sub-pathway: UMP from uracil
Step 1 of 1: uracil phosphoribosyltransferase (EC 2.4.2.9). Genes: upp (A4E84_19360, A0A143C357)
  UMP + diphosphate = 5-phospho-alpha-D-ribose 1-diphosphate + uracil [RHEA:13017]
